MapMan bin: Protein modification > phosphorylation > AGC protein kinase superfamily > protein kinase (MAST)
Species: Calamus simplicifolius
Database: MapMan bin assignment (PLAZA 5.0)
Identifier: 18.4.6.1
Parent bin: Protein modification > phosphorylation > AGC protein kinase superfamily

Genes assigned to this bin (4):
CALSI_Maker00011085, CALSI_Maker00040875, CALSI_Maker00039656, CALSI_Maker00003478
